Fatty acid activation (endoplasmic reticular) in Physeter macrocephalus
Subsystem of 9755 (GEMsforTrophicLevels), a genome-scale metabolic model of Physeter macrocephalus. It holds 55 reactions and 11 genes.

1. Long-Chain-Fatty-Acid Coenzyme A Ligase, EC 6.2.1.3
   AMP + lauroyl-CoA + PPi <=> ATP + CoA + lauric acid  (endoplasmic reticulum)
   Genes: MEIKIN or ACSL6 or ACSL3 or ACSL1 or SLC27A2 or ACSL5 or ACSBG2 or ACSL4 or ACSBG1

2. Long-Chain-Fatty-Acid Coenzyme A Ligase, EC 6.2.1.3
   AMP + PPi + tridecanoyl-CoA <=> ATP + CoA + tridecylic acid  (endoplasmic reticulum)
   Genes: MEIKIN or ACSL6 or ACSL3 or ACSL1 or SLC27A2 or ACSL5 or ACSBG2 or ACSL4 or ACSBG1

3. Long-Chain-Fatty-Acid Coenzyme A Ligase, EC 6.2.1.3
   AMP + myristoyl-CoA + PPi <=> ATP + CoA + myristic acid  (endoplasmic reticulum)
   Genes: MEIKIN or ACSL6 or ACSL3 or ACSL1 or SLC27A2 or ACSL5 or ACSBG2 or ACSL4 or ACSBG1

4. Long-Chain-Fatty-Acid Coenzyme A Ligase, EC 6.2.1.3
   5-tetradecenoyl-CoA + AMP + PPi <=> ATP + CoA + physeteric acid  (endoplasmic reticulum)
   Genes: MEIKIN or ACSL6 or ACSL3 or ACSL1 or SLC27A2 or ACSL5 or ACSBG2 or ACSL4 or ACSBG1

5. Long-Chain-Fatty-Acid Coenzyme A Ligase, EC 6.2.1.3
   (9E)-tetradecenoic acid + ATP + CoA <=> (9E)-tetradecenoyl-CoA + AMP + PPi  (endoplasmic reticulum)
   Genes: MEIKIN or ACSL6 or ACSL3 or ACSL1 or SLC27A2 or ACSL5 or ACSBG2 or ACSL4 or ACSBG1

6. Long-Chain-Fatty-Acid Coenzyme A Ligase, EC 6.2.1.3
   (7Z)-tetradecenoic acid + ATP + CoA <=> (7Z)-tetradecenoyl-CoA + AMP + PPi  (endoplasmic reticulum)
   Genes: MEIKIN or ACSL6 or ACSL3 or ACSL1 or SLC27A2 or ACSL5 or ACSBG2 or ACSL4 or ACSBG1

7. Long-Chain-Fatty-Acid Coenzyme A Ligase, EC 6.2.1.3
   AMP + pentadecanoyl-CoA + PPi <=> ATP + CoA + pentadecylic acid  (endoplasmic reticulum)
   Genes: MEIKIN or ACSL6 or ACSL3 or ACSL1 or SLC27A2 or ACSL5 or ACSBG2 or ACSL4 or ACSBG1

8. HMR_2949, EC 6.2.1.3
   AMP + palmitoyl-CoA + PPi <=> ATP + CoA + palmitate  (endoplasmic reticulum)
   Genes: MEIKIN or ACSL6 or ACSL3 or ACSL1 or SLC27A2 or ACSL5 or ACSBG2 or ACSL4 or ACSBG1
   Evidence: PMID 8584017, 10548543, 17379924, 17681178

9. Long-Chain-Fatty-Acid Coenzyme A Ligase, EC 6.2.1.3
   7-hexadecenoyl-CoA + AMP + PPi <=> 7-palmitoleic acid + ATP + CoA  (endoplasmic reticulum)
   Genes: MEIKIN or ACSL6 or ACSL3 or ACSL1 or SLC27A2 or ACSL5 or ACSBG2 or ACSL4 or ACSBG1

10. HMR_2952, EC 6.2.1.3
   AMP + palmitoleoyl-CoA + PPi <=> ATP + CoA + palmitolate  (endoplasmic reticulum)
   Genes: MEIKIN or ACSL6 or ACSL3 or ACSL1 or SLC27A2 or ACSL5 or ACSBG2 or ACSL4 or ACSBG1
   Evidence: PMID 8584017, 9784915, 10479480

11. Long-Chain-Fatty-Acid Coenzyme A Ligase, EC 6.2.1.3
   AMP + heptadecanoyl-CoA + PPi <=> ATP + CoA + margaric acid  (endoplasmic reticulum)
   Genes: MEIKIN or ACSL6 or ACSL3 or ACSL1 or SLC27A2 or ACSL5 or ACSBG2 or ACSL4 or ACSBG1

12. Long-Chain-Fatty-Acid Coenzyme A Ligase, EC 6.2.1.3
   (10Z)-heptadecenoic acid + ATP + CoA <=> (10Z)-heptadecenoyl-CoA + AMP + PPi  (endoplasmic reticulum)
   Genes: MEIKIN or ACSL6 or ACSL3 or ACSL1 or SLC27A2 or ACSL5 or ACSBG2 or ACSL4 or ACSBG1

13. Long-Chain-Fatty-Acid Coenzyme A Ligase, EC 6.2.1.3
   9-heptadecenoyl-CoA + AMP + PPi <=> 9-heptadecylenic acid + ATP + CoA  (endoplasmic reticulum)
   Genes: MEIKIN or ACSL6 or ACSL3 or ACSL1 or SLC27A2 or ACSL5 or ACSBG2 or ACSL4 or ACSBG1

14. Long-Chain-Fatty-Acid Coenzyme A Ligase, EC 6.2.1.3
   AMP + PPi + stearoyl-CoA <=> ATP + CoA + stearate  (endoplasmic reticulum)
   Genes: MEIKIN or ACSL6 or ACSL3 or ACSL1 or SLC27A2 or ACSL5 or ACSBG2 or ACSL4 or LOC102981477 or ACSBG1 or ACOT4
   Evidence: PMID 8584017

15. HMR_2959, EC 6.2.1.3
   ATP + CoA + oleate => AMP + oleoyl-CoA + PPi  (endoplasmic reticulum)
   Genes: MEIKIN or ACSL6 or ACSL3 or ACSL1 or SLC27A2 or ACSL5 or ACSBG2 or ACSL4 or ACSBG1
   Evidence: PMID 8584017

16. Long-Chain-Fatty-Acid Coenzyme A Ligase, EC 6.2.1.3
   (9E)-octadecenoyl-CoA + AMP + PPi <=> ATP + CoA + elaidate  (endoplasmic reticulum)
   Genes: MEIKIN or ACSL6 or ACSL3 or ACSL1 or SLC27A2 or ACSL5 or ACSBG2 or ACSL4 or ACSBG1

17. Long-Chain-Fatty-Acid Coenzyme A Ligase, EC 6.2.1.3
   (13Z)-octadecenoic acid + ATP + CoA <=> (13Z)-octadecenoyl-CoA + AMP + PPi  (endoplasmic reticulum)
   Genes: MEIKIN or ACSL6 or ACSL3 or ACSL1 or SLC27A2 or ACSL5 or ACSBG2 or ACSL4 or ACSBG1

18. Long-Chain-Fatty-Acid Coenzyme A Ligase, EC 6.2.1.3
   AMP + cis-vaccenoyl-CoA + PPi <=> ATP + cis-vaccenic acid + CoA  (endoplasmic reticulum)
   Genes: MEIKIN or ACSL6 or ACSL3 or ACSL1 or SLC27A2 or ACSL5 or ACSBG2 or ACSL4 or ACSBG1

19. Long-Chain-Fatty-Acid Coenzyme A Ligase, EC 6.2.1.3
   (6Z,9Z)-octadecadienoic acid + ATP + CoA <=> (6Z,9Z)-octadecadienoyl-CoA + AMP + PPi  (endoplasmic reticulum)
   Genes: MEIKIN or ACSL6 or ACSL3 or ACSL1 or SLC27A2 or ACSL5 or ACSBG2 or ACSL4 or ACSBG1

20. Long-Chain-Fatty-Acid Coenzyme A Ligase, EC 6.2.1.3
   AMP + nonadecanoyl-CoA + PPi <=> ATP + CoA + nonadecylic acid  (endoplasmic reticulum)
   Genes: MEIKIN or ACSL6 or ACSL3 or ACSL1 or SLC27A2 or ACSL5 or ACSBG2 or ACSL4 or ACSBG1

21. Long-Chain-Fatty-Acid Coenzyme A Ligase, EC 6.2.1.3
   AMP + eicosanoyl-CoA + PPi <=> ATP + CoA + eicosanoate  (endoplasmic reticulum)
   Genes: MEIKIN or ACSL6 or ACSL3 or ACSL1 or SLC27A2 or ACSL5 or ACSBG2 or ACSL4 or ACSBG1

22. Long-Chain-Fatty-Acid Coenzyme A Ligase, EC 6.2.1.3
   (11Z)-eicosenoyl-CoA + AMP + PPi <=> ATP + cis-gondoic acid + CoA  (endoplasmic reticulum)
   Genes: MEIKIN or ACSL6 or ACSL3 or ACSL1 or SLC27A2 or ACSL5 or ACSBG2 or ACSL4 or ACSBG1

23. Long-Chain-Fatty-Acid Coenzyme A Ligase, EC 6.2.1.3
   (13Z)-eicosenoic acid + ATP + CoA <=> (13Z)-eicosenoyl-CoA + AMP + PPi  (endoplasmic reticulum)
   Genes: MEIKIN or ACSL6 or ACSL3 or ACSL1 or SLC27A2 or ACSL5 or ACSBG2 or ACSL4 or ACSBG1

24. Long-Chain-Fatty-Acid Coenzyme A Ligase, EC 6.2.1.3
   9-eicosenoic acid + ATP + CoA <=> 9-eicosenoyl-CoA + AMP + PPi  (endoplasmic reticulum)
   Genes: MEIKIN or ACSL6 or ACSL3 or ACSL1 or SLC27A2 or ACSL5 or ACSBG2 or ACSL4 or ACSBG1

25. Long-Chain-Fatty-Acid Coenzyme A Ligase, EC 6.2.1.3
   (8Z,11Z)-eicosadienoyl-CoA + AMP + PPi <=> 8,11-eicosadienoic acid + ATP + CoA  (endoplasmic reticulum)
   Genes: MEIKIN or ACSL6 or ACSL3 or ACSL1 or SLC27A2 or ACSL5 or ACSBG2 or ACSL4 or ACSBG1

26. Long-Chain-Fatty-Acid Coenzyme A Ligase, EC 6.2.1.3
   (5Z,8Z,11Z)-eicosatrienoyl-CoA + AMP + PPi <=> ATP + CoA + mead acid  (endoplasmic reticulum)
   Genes: MEIKIN or ACSL6 or ACSL3 or ACSL1 or SLC27A2 or ACSL5 or ACSBG2 or ACSL4 or ACSBG1

27. Long-Chain-Fatty-Acid Coenzyme A Ligase, EC 6.2.1.3
   AMP + heneicosanoyl-CoA + PPi <=> ATP + CoA + henicosanoic acid  (endoplasmic reticulum)
   Genes: MEIKIN or ACSL6 or ACSL3 or ACSL1 or SLC27A2 or ACSL5 or ACSBG2 or ACSL4 or ACSBG1

28. Long-Chain-Fatty-Acid Coenzyme A Ligase, EC 6.2.1.3
   AMP + docosanoyl-CoA + PPi <=> ATP + behenic acid + CoA  (endoplasmic reticulum)
   Genes: MEIKIN or ACSL6 or ACSL3 or ACSL1 or SLC27A2 or ACSL5 or ACSBG2 or ACSL4 or ACSBG1

29. Long-Chain-Fatty-Acid Coenzyme A Ligase, EC 6.2.1.3
   (13Z)-docosenoyl-CoA + AMP + PPi <=> ATP + cis-erucic acid + CoA  (endoplasmic reticulum)
   Genes: MEIKIN or ACSL6 or ACSL3 or ACSL1 or SLC27A2 or ACSL5 or ACSBG2 or ACSL4 or ACSBG1

30. Long-Chain-Fatty-Acid Coenzyme A Ligase, EC 6.2.1.3
   (11Z)-docosenoyl-CoA + AMP + PPi <=> ATP + cis-cetoleic acid + CoA  (endoplasmic reticulum)
   Genes: MEIKIN or ACSL6 or ACSL3 or ACSL1 or SLC27A2 or ACSL5 or ACSBG2 or ACSL4 or ACSBG1

31. Long-Chain-Fatty-Acid Coenzyme A Ligase, EC 6.2.1.3
   AMP + PPi + tricosanoyl-CoA <=> ATP + CoA + tricosanoic acid  (endoplasmic reticulum)
   Genes: MEIKIN or ACSL6 or ACSL3 or ACSL1 or SLC27A2 or ACSL5 or ACSBG2 or ACSL4 or ACSBG1

32. Long-Chain-Fatty-Acid Coenzyme A Ligase, EC 6.2.1.3
   AMP + PPi + tetracosanoyl-CoA <=> ATP + CoA + lignocerate  (endoplasmic reticulum)
   Genes: MEIKIN or ACSL6 or ACSL3 or ACSL1 or SLC27A2 or ACSL5 or ACSBG2 or ACSL4 or ACSBG1

33. Long-Chain-Fatty-Acid Coenzyme A Ligase, EC 6.2.1.3
   (15Z)-tetracosenoyl-CoA + AMP + PPi <=> ATP + CoA + nervonic acid  (endoplasmic reticulum)
   Genes: MEIKIN or ACSL6 or ACSL3 or ACSL1 or SLC27A2 or ACSL5 or ACSBG2 or ACSL4 or ACSBG1

34. Long-Chain-Fatty-Acid Coenzyme A Ligase, EC 6.2.1.3
   AMP + hexacosanoyl-CoA + PPi <=> ATP + cerotic acid + CoA  (endoplasmic reticulum)
   Genes: MEIKIN or ACSL6 or ACSL3 or ACSL1 or SLC27A2 or ACSL5 or ACSBG2 or ACSL4 or ACSBG1

35. Long-Chain-Fatty-Acid Coenzyme A Ligase, EC 6.2.1.3
   AMP + hexacosenoyl-CoA + PPi <=> ATP + CoA + ximenic acid  (endoplasmic reticulum)
   Genes: MEIKIN or ACSL6 or ACSL3 or ACSL1 or SLC27A2 or ACSL5 or ACSBG2 or ACSL4 or ACSBG1

36. HMR_2981, EC 6.2.1.3
   AMP + linolenoyl-CoA + PPi <=> ATP + CoA + linolenate  (endoplasmic reticulum)
   Genes: MEIKIN or ACSL6 or ACSL3 or ACSL1 or SLC27A2 or ACSL5 or ACSBG2 or ACSL4 or ACSBG1

37. Long-Chain-Fatty-Acid Coenzyme A Ligase, EC 6.2.1.3
   (6Z,9Z,12Z,15Z)-octadecatetraenoyl-CoA + AMP + PPi <=> ATP + CoA + stearidonic acid  (endoplasmic reticulum)
   Genes: MEIKIN or ACSL6 or ACSL3 or ACSL1 or SLC27A2 or ACSL5 or ACSBG2 or ACSL4 or ACSBG1

38. Long-Chain-Fatty-Acid Coenzyme A Ligase, EC 6.2.1.3
   (8Z,11Z,14Z,17Z)-eicosatetraenoyl-CoA + AMP + PPi <=> ATP + CoA + omega-3-arachidonic acid  (endoplasmic reticulum)
   Genes: MEIKIN or ACSL6 or ACSL3 or ACSL1 or SLC27A2 or ACSL5 or ACSBG2 or ACSL4 or ACSBG1

39. HMR_2984, EC 6.2.1.3
   (5Z,8Z,11Z,14Z,17Z)-eicosapentaenoyl-CoA + AMP + PPi <=> ATP + CoA + EPA  (endoplasmic reticulum)
   Genes: MEIKIN or ACSL6 or ACSL3 or ACSL1 or SLC27A2 or ACSL5 or ACSBG2 or ACSL4 or ACSBG1
   Evidence: PMID 10479480, 9784915

40. Long-Chain-Fatty-Acid Coenzyme A Ligase, EC 6.2.1.3
   (7Z,10Z,13Z,16Z,19Z)-docosapentaenoyl-CoA + AMP + PPi <=> ATP + CoA + DPA  (endoplasmic reticulum)
   Genes: MEIKIN or ACSL6 or ACSL3 or ACSL1 or SLC27A2 or ACSL5 or ACSBG2 or ACSL4 or ACSBG1

41. Long-Chain-Fatty-Acid Coenzyme A Ligase, EC 6.2.1.3
   (9Z,12Z,15Z,18Z,21Z)-TPA + ATP + CoA <=> (9Z,12Z,15Z,18Z,21Z)-tetracosapentaenoyl-CoA + AMP + PPi  (endoplasmic reticulum)
   Genes: MEIKIN or ACSL6 or ACSL3 or ACSL1 or SLC27A2 or ACSL5 or ACSBG2 or ACSL4 or ACSBG1

42. HMR_2987, EC 6.2.1.3
   (6Z,9Z,12Z,15Z,18Z,21Z)-THA + ATP + CoA <=> (6Z,9Z,12Z,15Z,18Z,21Z)-tetracosahexaenoyl-CoA + AMP + PPi  (endoplasmic reticulum)
   Genes: MEIKIN or ACSL6 or ACSL3 or ACSL1 or SLC27A2 or ACSL5 or ACSBG2 or ACSL4 or ACSBG1
   Evidence: PMID 9784915

43. Long-Chain-Fatty-Acid Coenzyme A Ligase, EC 6.2.1.3
   (4Z,7Z,10Z,13Z,16Z,19Z)-docosahexaenoyl-CoA + AMP + PPi <=> ATP + CoA + DHA  (endoplasmic reticulum)
   Genes: MEIKIN or ACSL6 or ACSL3 or ACSL1 or SLC27A2 or ACSL5 or ACSBG2 or ACSL4 or ACSBG1

44. Long-Chain-Fatty-Acid Coenzyme A Ligase, EC 6.2.1.3
   (11Z,14Z,17Z)-eicosatrienoic acid + ATP + CoA <=> (11Z,14Z,17Z)-eicosatrienoyl-CoA + AMP + PPi  (endoplasmic reticulum)
   Genes: MEIKIN or ACSL6 or ACSL3 or ACSL1 or SLC27A2 or ACSL5 or ACSBG2 or ACSL4 or ACSBG1

45. Long-Chain-Fatty-Acid Coenzyme A Ligase, EC 6.2.1.3
   13,16,19-docosatrienoic acid + ATP + CoA <=> 13,16,19-docosatrienoyl-CoA + AMP + PPi  (endoplasmic reticulum)
   Genes: MEIKIN or ACSL6 or ACSL3 or ACSL1 or SLC27A2 or ACSL5 or ACSBG2 or ACSL4 or ACSBG1

46. HMR_2991, EC 6.2.1.3
   AMP + linoleoyl-CoA + PPi <=> ATP + CoA + linoleate  (endoplasmic reticulum)
   Genes: MEIKIN or ACSL6 or ACSL3 or ACSL1 or SLC27A2 or ACSL5 or ACSBG2 or ACSL4 or ACSBG1
   Evidence: PMID 8584017

47. HMR_2992, EC 6.2.1.3
   AMP + gamma-linolenoyl-CoA + PPi <=> ATP + CoA + gamma-linolenate  (endoplasmic reticulum)
   Genes: MEIKIN or ACSL6 or ACSL3 or ACSL1 or SLC27A2 or ACSL5 or ACSBG2 or ACSL4 or ACSBG1
   Evidence: PMID 8584017

48. Long-Chain-Fatty-Acid Coenzyme A Ligase, EC 6.2.1.3
   AMP + dihomo-gamma-linolenoyl-CoA + PPi <=> ATP + CoA + dihomo-gamma-linolenate  (endoplasmic reticulum)
   Genes: MEIKIN or ACSL6 or ACSL3 or ACSL1 or SLC27A2 or ACSL5 or ACSBG2 or ACSL4 or ACSBG1

49. HMR_2996, EC 6.2.1.3
   AMP + arachidonyl-CoA + PPi <=> arachidonate + ATP + CoA  (endoplasmic reticulum)
   Genes: MEIKIN or ACSL6 or ACSL3 or ACSL1 or SLC27A2 or ACSL5 or ACSBG2 or ACSL4 or ACSBG1
   Evidence: PMID 8584017, 12525535, 11889465

50. Long-Chain-Fatty-Acid Coenzyme A Ligase, EC 6.2.1.3
   (7Z,10Z,13Z,16Z)-docosatetraenoyl-CoA + AMP + PPi <=> adrenic acid + ATP + CoA  (endoplasmic reticulum)
   Genes: MEIKIN or ACSL6 or ACSL3 or ACSL1 or SLC27A2 or ACSL5 or ACSBG2 or ACSL4 or ACSBG1

51. Long-Chain-Fatty-Acid Coenzyme A Ligase, EC 6.2.1.3
   (9Z,12Z,15Z,18Z)-TTA + ATP + CoA <=> (9Z,12Z,15Z,18Z)-tetracosatetraenoyl-CoA + AMP + PPi  (endoplasmic reticulum)
   Genes: MEIKIN or ACSL6 or ACSL3 or ACSL1 or SLC27A2 or ACSL5 or ACSBG2 or ACSL4 or ACSBG1

52. HMR_3000, EC 6.2.1.3
   (6Z,9Z,12Z,15Z,18Z)-TPA + ATP + CoA <=> (6Z,9Z,12Z,15Z,18Z)-tetracosapentaenoyl-CoA + AMP + PPi  (endoplasmic reticulum)
   Genes: MEIKIN or ACSL6 or ACSL3 or ACSL1 or SLC27A2 or ACSL5 or ACSBG2 or ACSL4 or ACSBG1
   Evidence: PMID 10479480, 9784915

53. Long-Chain-Fatty-Acid Coenzyme A Ligase, EC 6.2.1.3
   (4Z,7Z,10Z,13Z,16Z)-DPA + ATP + CoA <=> (4Z,7Z,10Z,13Z,16Z)-docosapentaenoyl-CoA + AMP + PPi  (endoplasmic reticulum)
   Genes: MEIKIN or ACSL6 or ACSL3 or ACSL1 or SLC27A2 or ACSL5 or ACSBG2 or ACSL4 or ACSBG1

54. Long-Chain-Fatty-Acid Coenzyme A Ligase, EC 6.2.1.3
   (11Z,14Z)-eicosadienoic acid + ATP + CoA <=> (11Z,14Z)-eicosadienoyl-CoA + AMP + PPi  (endoplasmic reticulum)
   Genes: MEIKIN or ACSL6 or ACSL3 or ACSL1 or SLC27A2 or ACSL5 or ACSBG2 or ACSL4 or ACSBG1

55. Long-Chain-Fatty-Acid Coenzyme A Ligase, EC 6.2.1.3
   (13Z,16Z)-docosadienoic acid + ATP + CoA <=> (13Z,16Z)-docosadienoyl-CoA + AMP + PPi  (endoplasmic reticulum)
   Genes: MEIKIN or ACSL6 or ACSL3 or ACSL1 or SLC27A2 or ACSL5 or ACSBG2 or ACSL4 or ACSBG1

Genes: MEIKIN, ACSL6, ACSL3, ACSL1, SLC27A2, ACSL5, ACSBG2, ACSL4, ACSBG1, LOC102981477, ACOT4